Proline biosynthesis in Rubrivivax gelatinosus IL144

Genome GCF_000284255.1 (Betaproteobacteria); 3 of 4 orthologous groups present.

- ProB, Glutamate 5-kinase (COG0263; EC 2.7.2.11): RGE_RS20730 (WP_014430437.1, 372 aa)
  L-glutamate + ATP = L-glutamyl 5-phosphate + ADP
- ProA, Gamma-glutamyl phosphate reductase (COG0014; EC 1.2.1.41): RGE_RS21830 (WP_043784377.1, 427 aa)
  L-glutamate 5-semialdehyde + phosphate + NADP(+) = L-glutamyl 5-phosphate + NADPH + H(+)
- ProC, Pyrroline-5-carboxylate reductase (COG0345; EC 1.5.1.2): RGE_RS00470 (WP_081528187.1, 271 aa)
  (1) L-proline + NAD(+) = (S)-1-pyrroline-5-carboxylate + NADH + 2 H(+). (2) L-proline + NADP(+) = (S)-1-pyrroline-5-carboxylate + NADPH + 2 H(+)
Not found in this genome: OCDMu (COG2423)
